# Cox7cl1
Organism: Rattus norvegicus (translated from human by orthology)
Identifier: A0A8I6ADD5

Regulation collected from pathway and interaction resources:
1. Yy1 induces transcription of Cox7cl1 [ExTRI, NTNU.Curated, SIGNOR, TRRUST, DoRothEA confidence D; PMID 20805357, 9092564]
2. Hcfc1 induces transcription of Cox7cl1 [NTNU.Curated; PMID 20805357]